Chorismate biosynthesis

Organism: Populus trichocarpa
Source: Plant Reactome R-PTI-1119430; GO: chorismate biosynthetic process (GO:0009423)

Inferred computationally, by protein orthology, from the curated rice pathway; names of forms and residue numbers follow that pathway's proteins.

Parent pathway: Amino acid biosynthesis

Steps in order:

(1) 2-dehydro-3-deoxyphosphoheptonate aldolase
Equation: D-erythrose-4-phosphate + H2O + PEP -> 3-deoxy-D-arabino-heptulosonate-7-phosphate + Pi
Takes place in: plastid stroma
Enzyme or catalyst: 3-deoxy-7-phosphoheptulonate synthase, 3-deoxy-7-phosphoheptulonate synthase activity (EC 2.5.1.54)
Where:
  PEP = phosphonatoenolpyruvate
  3-deoxy-D-arabino-heptulosonate-7-phosphate = 7-phospho-2-dehydro-3-deoxy-D-arabino-heptonic acid
  3-deoxy-7-phosphoheptulonate synthase = any of Homologues of phospho-2-dehydro-3-deoxyheptonate aldolase (LOC_OS03G27230.1), LOC18094547, Homologues of phospho-2-dehydro-3-deoxyheptonate aldolase (LOC_OS08G37790.1)
  Homologues of phospho-2-dehydro-3-deoxyheptonate aldolase (LOC_OS03G27230.1) = any of LOC7461786, LOC7468890
  Homologues of phospho-2-dehydro-3-deoxyheptonate aldolase (LOC_OS08G37790.1) = any of LOC7455197, Potri.007G095700.v4.1
Next: step 2

(2) 3-dehydroquinate synthase
Equation: 3-deoxy-D-arabino-heptulosonate-7-phosphate -> 3DHQ + Pi
Takes place in: plastid stroma
Enzyme or catalyst: LOC18099163, 3-dehydroquinate synthase activity (EC 4.2.3.4)
Where:
  3DHQ = 3-dehydroquinate
Next: step 3

(3) 3-dehydroquinate dehydratase
Equation: 3DHQ -> 3-dehydro-shikimate + H2O
Takes place in: plastid stroma
Enzyme or catalyst: Homologues of bifunctional 3-dehydroquinate dehydratase/shikimate dehydrogenase,chloroplast precursor (LOC_OS01G27750.1), 3-dehydroquinate dehydratase activity (EC 4.2.1.10)
Where:
  3-dehydro-shikimate = 3-dehydroshikimic acid
  Homologues of bifunctional 3-dehydroquinate dehydratase/shikimate dehydrogenase,chloroplast precursor (LOC_OS01G27750.1) = any of LOC7475389, LOC7473892, Potri.008G196100.v4.1
Next: step 4

(4) Shikimate 5-dehydrogenase
Equation: 3-dehydro-shikimate + NADPH -> SKM + NADP+
Takes place in: plastid stroma
Enzyme or catalyst: Homologues of bifunctional 3-dehydroquinate dehydratase/shikimate dehydrogenase,chloroplast precursor (LOC_OS01G27750.1), shikimate 3-dehydrogenase (NADP+) activity (EC 1.1.1.25)
Where:
  SKM = shikimic acid
Next: step 5

(5) shikimate-kinase
Equation: SKM + ATP -> SKMP + ADP
Takes place in: plastid stroma
Enzyme or catalyst: Shikimate kinase, shikimate kinase activity (EC 2.7.1.71)
Where:
  SKMP = 3-phosphoshikimic acid
  Shikimate kinase = any of Homologues of shikimate kinase (LOC_OS04G54800.1), Homologues of expressed protein//shikimate kinase (LOC_OS02G46220.1), LOC18107134, LOC7456094
  Homologues of shikimate kinase (LOC_OS04G54800.1) = any of LOC7486337, LOC7468745, LOC7474813
  Homologues of expressed protein//shikimate kinase (LOC_OS02G46220.1) = any of LOC18109485, LOC18096913
Next: step 6

(6) 3-phosphoshikimate 1-carboxyvinyltransferase
Equation: SKMP + PEP -> 5-enolpyruvyl-shikimate-3-phosphate + Pi
Takes place in: plastid stroma
Enzyme or catalyst: Potri.014G068300.v4.1, 3-phosphoshikimate 1-carboxyvinyltransferase activity (EC 2.5.1.19)
Where:
  5-enolpyruvyl-shikimate-3-phosphate = 5-O-(1-carboxyvinyl)-3-phosphoshikimic acid
Next: step 7

(7) Chorismate synthase
Equation: 5-enolpyruvyl-shikimate-3-phosphate + Pi -> CRSM
Takes place in: plastid stroma
Enzyme or catalyst: Homologues of chorismate synthase 2 (LOC_OS03G14990.1), chorismate synthase activity (EC 4.2.3.5)
Where:
  CRSM = chorismic acid
  Homologues of chorismate synthase 2 (LOC_OS03G14990.1) = any of LOC7457872, LOC7468413

Members (19): LOC18094547, LOC18096913, LOC18099163, LOC18107134, LOC18109485, LOC7455197, LOC7456094, LOC7457872, LOC7461786, LOC7468413, LOC7468745, LOC7468890, LOC7473892, LOC7474813, LOC7475389, LOC7486337, Potri.007G095700.v4.1, Potri.008G196100.v4.1, Potri.014G068300.v4.1